EMBL GEMs Lactobacillus aquaticus DSM 21051: Glycolysis / Gluconeogenesis
Organism: Lactobacillus aquaticus DSM 21051
20 reactions and 27 genes.
The model file names no subsystems; reactions are grouped by the subsystem or pathway that their identifiers have in BiGG, VMH, KEGG or MetaCyc, so a group may be only a fragment of its pathway.

reaction | equation | compartment | EC | gene rule | PMID
ENO: Enolase | D-Glycerate 2-phosphate ⇌ H2O + Phosphoenolpyruvate | cytosol | 4.2.1.11 | WP_057876306.1 | -
PYK: Pyruvate kinase | ADP + H+ + Phosphoenolpyruvate → ATP + Pyruvate | cytosol | 2.7.1.40 | WP_057875673.1 | -
LDH_L: L-lactate dehydrogenase | L-Lactate + NAD+ ⇌ H+ + NADH + Pyruvate | cytosol | 1.1.1.27 | WP_057876054.1 or WP_057876811.1 or WP_057876937.1 | -
PDH: Pyruvate dehydrogenase | CoA + NAD+ + Pyruvate → Acetyl-CoA + CO2 + NADH | cytosol | 2.3.1.12 | (WP_057875504.1 and WP_057875505.1 and WP_057875506.1) or (WP_057875504.1 and WP_057875505.1 and WP_057875506.1 and WP_057875507.1) | -
GCCc: Glycine-cleavage complex | NAD+ + Dihydrolipolprotein → H+ + NADH + Lipoylprotein | cytosol | 1.8.1.4 | WP_057875504.1 | -
PGM: Phosphoglycerate mutase | D-Glycerate 2-phosphate ⇌ 3-Phospho-D-glycerate | cytosol | 5.4.2.12 | WP_034988528.1 or WP_057875319.1 or WP_057875827.1 or WP_057876381.1 or WP_057876661.1 | -
PGK: Phosphoglycerate kinase | 3-Phospho-D-glycerate + ATP ⇌ 3-Phospho-D-glyceroyl phosphate + ADP | cytosol | 2.7.2.3 | WP_057876308.1 | -
GAPD: Glyceraldehyde-3-phosphate dehydrogenase | Glyceraldehyde 3-phosphate + NAD+ + Phosphate ⇌ 3-Phospho-D-glyceroyl phosphate + H+ + NADH | cytosol | 1.2.1.59 | WP_057876309.1 | -
F6PA: Fructose 6-phosphate aldolase | D-Fructose 6-phosphate ⇌ Dihydroxyacetone + Glyceraldehyde 3-phosphate | cytosol | 4.1.2 | - | -
FBA: Fructose-bisphosphate aldolase | D-Fructose 1,6-bisphosphate ⇌ Dihydroxyacetone phosphate + Glyceraldehyde 3-phosphate | cytosol | 4.1.2.13 | WP_057876498.1 | -
TPI: Triose-phosphate isomerase | Dihydroxyacetone phosphate ⇌ Glyceraldehyde 3-phosphate | cytosol | 5.3.1.1 | WP_057876307.1 or WP_057876816.1 | -
FBP: Fructose-bisphosphatase | D-Fructose 1,6-bisphosphate + H2O → D-Fructose 6-phosphate + Phosphate | cytosol | 3.1.3.11 | WP_057875308.1 | -
PFK: Phosphofructokinase | ATP + D-Fructose 6-phosphate → ADP + D-Fructose 1,6-bisphosphate + H+ | cytosol | 2.7.1.11 | WP_057875674.1 | -
PGI: Glucose-6-phosphate isomerase | D-Glucose 6-phosphate ⇌ D-Fructose 6-phosphate | cytosol | 5.3.1.9 | WP_057876489.1 | -
G6PP: Glucose-6-phosphate phosphatase | D-Glucose 6-phosphate + H2O → D-Glucose + Phosphate | cytosol | 3.1.3.9 | WP_057876852.1 | -
HEX1: Hexokinase (D-glucose:ATP) | ATP + D-Glucose → ADP + D-Glucose 6-phosphate + H+ | cytosol | 2.7.1.2 | WP_057875891.1 or WP_057876842.1 | -
GLBRAN2: 1,4-alpha-glucan branching enzyme (glycogen -> bglycogen) | Glycogen → Branching glycogen | cytosol | 2.4.1.18 | WP_057876534.1 | -
GLCP2: Glycogen phosphorylase | Branching glycogen + Phosphate → D-Glucose 1-phosphate | cytosol | 2.4.1.1 | - | -
GLGC: Glucose-1-phosphate adenylyltransferase | ATP + D-Glucose 1-phosphate + H+ → ADPglucose + Diphosphate | cytosol | 2.7.7.27 | WP_057876912.1 | -
GLCS1: Glycogen synthase (ADPGlc) | ADPglucose → ADP + Glycogen + H+ | cytosol | 2.4.1.21 | - | -

Genes: WP_057876306.1, WP_057876498.1, WP_057875308.1, WP_057876852.1, WP_057876309.1, WP_057875504.1, WP_057876534.1, WP_057876912.1, WP_057875891.1, WP_057876842.1, WP_057876054.1, WP_057876811.1, WP_057876937.1, WP_057875505.1, WP_057875506.1, WP_057875507.1, WP_057875674.1, WP_057876489.1, WP_057876308.1, WP_034988528.1, WP_057875319.1, WP_057875827.1, WP_057876381.1, WP_057876661.1, WP_057875673.1, WP_057876307.1, WP_057876816.1